EMBL GEMs Desulfocapsa sulfexigens DSM 10523: Glycolysis / Gluconeogenesis
Organism: Desulfocapsa sulfexigens DSM 10523
20 reactions and 34 genes.
The model file names no subsystems; reactions are grouped by the subsystem or pathway that their identifiers have in BiGG, VMH, KEGG or MetaCyc, so a group may be only a fragment of its pathway.

- Ethanol + NADP+ ⇌ Acetaldehyde + H+ + NADPH in the cytosol. Alcohol dehydrogenase (ethanol, NADP) (EC 1.1.1.1, 1.1.1.184, 1.1.1.2), encoded by WP_015405198.1.
- D-Glycerate 2-phosphate ⇌ H2O + Phosphoenolpyruvate in the cytosol. Enolase (EC 4.2.1.11), encoded by WP_015403446.1.
- ADP + H+ + Phosphoenolpyruvate → ATP + Pyruvate in the cytosol. Pyruvate kinase (EC 2.7.1.40), encoded by WP_015402588.1 or WP_015402602.1 or WP_015402983.1 or WP_015404793.1.
- CoA + Pyruvate + 2 Oxidized ferredoxin → Acetyl-CoA + CO2 + H+ + 2 Reduced ferredoxin in the cytosol. Pyruvate-ferredoxin oxidoreductase (EC 1.2.7.1, 1.2.7.11), encoded by WP_015405271.1.
- ATP + H2O + Pyruvate → AMP + 2 H+ + Phosphoenolpyruvate + Phosphate in the cytosol. Phosphoenolpyruvate synthase (EC 2.7.9.2), encoded by WP_015402906.1 or WP_015404583.1 or WP_015404872.1.
- ATP + D-Glucose → ADP + D-Glucose 6-phosphate + H+ in the cytosol. Hexokinase (D-glucose:ATP) (EC 2.7.1.2), encoded by WP_015402891.1.
- D-Glucose 6-phosphate ⇌ D-Fructose 6-phosphate in the cytosol. Glucose-6-phosphate isomerase (EC 5.3.1.9), encoded by WP_015403881.1.
- ATP + D-Fructose 6-phosphate → ADP + D-Fructose 1,6-bisphosphate + H+ in the cytosol. Phosphofructokinase (EC 2.7.1.11), encoded by WP_015404150.1.
- D-Fructose 1,6-bisphosphate ⇌ Dihydroxyacetone phosphate + Glyceraldehyde 3-phosphate in the cytosol. Fructose-bisphosphate aldolase (EC 4.1.2.13), encoded by WP_015404734.1.
- Dihydroxyacetone phosphate ⇌ Glyceraldehyde 3-phosphate in the cytosol. Triose-phosphate isomerase (EC 5.3.1.1), encoded by WP_015403059.1 or WP_015403872.1.
- Glyceraldehyde 3-phosphate + NAD+ + Phosphate ⇌ 3-Phospho-D-glyceroyl phosphate + H+ + NADH in the cytosol. Glyceraldehyde-3-phosphate dehydrogenase (EC 1.2.1.59), encoded by WP_015403936.1.
- 3-Phospho-D-glyceroyl phosphate + H+ + NADPH → Glyceraldehyde 3-phosphate + NADP+ + Phosphate in the cytosol. Glyceraldehyde-3-phosphate dehydrogenase (NAD(P)+) (phosphorylating) (EC 1.2.1.59), encoded by WP_015403062.1.
- 3-Phospho-D-glycerate + ATP ⇌ 3-Phospho-D-glyceroyl phosphate + ADP in the cytosol. Phosphoglycerate kinase (EC 2.7.2.3), encoded by WP_015403059.1 or WP_015403060.1.
- D-Fructose 1,6-bisphosphate + H2O → D-Fructose 6-phosphate + Phosphate in the cytosol. Fructose-bisphosphatase (EC 3.1.3.11), encoded by WP_015404668.1 or WP_015405405.1 or WP_015405406.1.
- D-Glycerate 2-phosphate ⇌ 3-Phospho-D-glycerate in the cytosol. Phosphoglycerate mutase (EC 5.4.2.12), encoded by WP_015402738.1 or WP_015404124.1 or WP_015405172.1 or WP_015405754.1.
- Glycogen → Branching glycogen in the cytosol. 1,4-alpha-glucan branching enzyme (glycogen -> bglycogen) (EC 2.4.1.18), encoded by WP_015405391.1.
- Branching glycogen + Phosphate → D-Glucose 1-phosphate in the cytosol. Glycogen phosphorylase (EC 2.4.1.1), encoded by WP_015402600.1 or WP_015405505.1.
- ATP + D-Glucose 1-phosphate + H+ → ADPglucose + Diphosphate in the cytosol. Glucose-1-phosphate adenylyltransferase (EC 2.7.7.27), encoded by WP_015404334.1.
- ADPglucose → ADP + Glycogen + H+ in the cytosol. Glycogen synthase (ADPGlc) (EC 2.4.1.21), encoded by WP_015403935.1 or WP_015404680.1.
- Glycogen + Phosphate → D-Glucose 1-phosphate in the cytosol. Glycogen phosphorylase, encoded by WP_015402600.1 or WP_015403261.1 or WP_015404355.1 or WP_015405391.1 or WP_015405505.1.

Genes: WP_015405198.1, WP_015403446.1, WP_015404734.1, WP_015404668.1, WP_015405405.1, WP_015405406.1, WP_015403936.1, WP_015403062.1, WP_015405391.1, WP_015402600.1, WP_015403261.1, WP_015404355.1, WP_015405505.1, WP_015403935.1, WP_015404680.1, WP_015404334.1, WP_015402891.1, WP_015404150.1, WP_015403881.1, WP_015403059.1, WP_015403060.1, WP_015402738.1, WP_015404124.1, WP_015405172.1, WP_015405754.1, WP_015405271.1, WP_015402906.1, WP_015404583.1, WP_015404872.1, WP_015402588.1, WP_015402602.1, WP_015402983.1, WP_015404793.1, WP_015403872.1